# Rheumatoid arthritis - Ursus arctos (brown bear)
KEGG pathway uah05323
Organism: Ursus arctos (brown bear) (Eukaryotes > Animals > Mammals > Carnivora)
The steps and any description are KEGG's general ones. This genome's genes are matched to them by orthology.
Class: Human Diseases > Immune disease

Rheumatoid arthritis (RA) is a chronic autoimmune joint disease where persistent inflammation affects bone remodeling leading to progressive bone destruction. In RA, abnormal activation of the immune system elevates pro-inflammatory cytokines and chemokines levels, which can promote synovial angiogenesis and leukocyte infiltration. The synovium forms a hyperplastic pannus with infiltrated macrophage-like and fibroblast-like synoviocytes and invades joints by secreting proteinases and inducing osteoclast differentiation.

[Interactions and regulation (reference wiring, genes placed by orthology)]
* CD80/CD86 activates CD28 and CTLA4.
* VEGFA activates FLT1.
* ANGPT1 binds TEK.
* 113243684 [MHC2] group (113243684 [MHC2], 113243685 [MHC2], 113243774 [MHC2], 113243775 [MHC2], 113243776 [MHC2], 113243777 [MHC2], 113243778 [MHC2], 113243779 [MHC2], 113243784 [MHC2], 113243786 [MHC2], 113243788 [MHC2]) activates 113265359 [TRBV].
* ITGAL/ITGB2 binds ICAM1.
* TLR2/TLR4 indirectly activates JUN/FOS.
* TNFSF11 activates TNFRSF11A.

[Genes]
* 113269768: procathepsin L [K01365; EC 3.4.22.15]
* 113269787: procathepsin L-like [K01365; EC 3.4.22.15]
* 113269880: procathepsin L-like [K01365; EC 3.4.22.15]
* CTSK (113246211): cathepsin K [K01371; EC 3.4.22.38]
* MMP1 (113259797): interstitial collagenase [K01388; EC 3.4.24.7]
* 130544561: interstitial collagenase-like [K01388; EC 3.4.24.7]
* 113259796: stromelysin-1 [K01394; EC 3.4.24.17]
* 113259798: LOW QUALITY PROTEIN: stromelysin-1-like [K01394; EC 3.4.24.17]
* ATP6V1H (113268102): V-type proton ATPase subunit H isoform X2 [K02144]
* ATP6V1A (113251490): V-type proton ATPase catalytic subunit A [K02145; EC 7.1.2.2]
* ATP6V0D1 (113252366): V-type proton ATPase subunit d 1 [K02146]
* ATP6V0D2 (113252979): V-type proton ATPase subunit d 2 [K02146]
* ATP6V1B1 (113244182): V-type proton ATPase subunit B, kidney isoform isoform X1 [K02147]
* ATP6V1B2 (113270020): V-type proton ATPase subunit B, brain isoform [K02147]
* ATP6V1C1 (113252853): V-type proton ATPase subunit C 1 [K02148]
* ATP6V1C2 (113269864): V-type proton ATPase subunit C 2 isoform X6 [K02148]
* ATP6V1D (113248328): V-type proton ATPase subunit D [K02149]
* ATP6V1E2 (113246115): V-type proton ATPase subunit E 2 [K02150]
* ATP6V1E1 (113258061): V-type proton ATPase subunit E 1 [K02150]
* ATP6V1F (113263990): V-type proton ATPase subunit F [K02151]
* ATP6V1G3 (113242584): V-type proton ATPase subunit G 3 [K02152]
* ATP6V1G2 (113243710): V-type proton ATPase subunit G 2 [K02152]
* ATP6V1G1 (113266332): V-type proton ATPase subunit G 1 [K02152]
* ATP6V0E2 (113241468): V-type proton ATPase subunit e 2 [K02153]
* ATP6V0E1 (113264101): V-type proton ATPase subunit e 1 [K02153]
* TCIRG1 (113244006): V-type proton ATPase 116 kDa subunit a 3 [K02154]
* ATP6V0A4 (113264783): V-type proton ATPase 116 kDa subunit a 4 [K02154]
* ATP6V0A1 (113265420): V-type proton ATPase 116 kDa subunit a 1 isoform X1 [K02154]
* ATP6V0A2 (113266887): V-type proton ATPase 116 kDa subunit a 2 isoform X1 [K02154]
* ATP6V0C (113245138): V-type proton ATPase 16 kDa proteolipid subunit c [K02155]
* TNF (113243711): tumor necrosis factor [K03156]
* LTB (113243712): lymphotoxin-beta [K03157]
* ATP6V0B (113254775): V-type proton ATPase 21 kDa proteolipid subunit c'' isoform X2 [K03661]
* FOS (113270317): protein c-Fos [K04379]
* IL1A (113268160): interleukin-1 alpha [K04383]
* JUN (113254611): transcription factor Jun [K04448]
* IL1B (113242506): interleukin-1 beta [K04519]
* IFNG (113256304): interferon gamma [K04687]
* FLT1 (113251212): vascular endothelial growth factor receptor 1 [K05096; EC 2.7.10.1]
* TEK (113260555): angiopoietin-1 receptor isoform X1 [K05121; EC 2.7.10.1]
* TNFRSF11A (113253483): tumor necrosis factor receptor superfamily member 11A isoform X1 [K05147]
* PTH (113246268): parathyroid hormone [K05261]
* IL6 (113261280): interleukin-6 [K05405]
* 113268946: C-C motif chemokine 3 [K05408]
* 113268947: C-C motif chemokine 3 [K05408]
* 113268948: C-C motif chemokine 3 [K05408]
* CD80 (113251861): T-lymphocyte activation antigen CD80 [K05412]
* CD86 (113252170): T-lymphocyte activation antigen CD86 isoform X6 [K05413]
* IL11 (113247369): interleukin-11 [K05417]
* IL23A (113256421): interleukin-23 subunit alpha [K05426]
* CSF2 (113261702): granulocyte-macrophage colony-stimulating factor [K05427]
* IL15 (113255706): interleukin-15 isoform X1 [K05433]
* VEGFA (113261040): LOW QUALITY PROTEIN: vascular endothelial growth factor A [K05448]
* CSF1 (113244914): macrophage colony-stimulating factor 1 isoform X1 [K05453]
* ANGPT1 (113252830): angiopoietin-1 isoform X1 [K05465]
* TNFSF11 (113251369): tumor necrosis factor ligand superfamily member 11 [K05473]
* TNFSF13 (113271161): tumor necrosis factor ligand superfamily member 13 isoform X1 [K05475]
* TNFSF13B (113251533): tumor necrosis factor ligand superfamily member 13B [K05476]
* IL18 (113260053): interleukin-18 [K05482]
* IL17A (113261362): interleukin-17A [K05489]
* 113249941: growth-regulated alpha protein-like [K05505]
* 113249943: C-X-C motif chemokine 1/2/3 [K05505]
* 113263276: C-X-C motif chemokine 1/2/3 [K05505]
* 113263277: growth-regulated protein homolog gamma-like isoform X1 [K05505]
* 125280957: C-X-C motif chemokine 1/2/3 [K05505]
* ITGAL (113267681): integrin alpha-L isoform X1 [K05718]
* ITGB2 (113250821): integrin beta-2 [K06464]
* CD28 (113250560): T-cell-specific surface glycoprotein CD28 [K06470]
* ICAM1 (113242979): intercellular adhesion molecule 1 [K06490]
* CTLA4 (113250557): cytotoxic T-lymphocyte protein 4 [K06538]
* 113243684: LOW QUALITY PROTEIN: HLA class II histocompatibility antigen, DP alpha 1 chain [K06752]
* 113243685: MHC class II antigen [K06752]
* 113243774: HLA class II histocompatibility antigen, DR alpha chain [K06752]
* 113243775: DLA class II histocompatibility antigen, DR-1 beta chain isoform X2 [K06752]
* 113243776: SLA class II histocompatibility antigen, DQ haplotype D alpha chain [K06752]
* 113243777: HLA class II histocompatibility antigen, DQ beta 1 chain isoform X3 [K06752]
* 113243778: DLA class II histocompatibility antigen, DR-1 beta chain-like [K06752]
* 113243779: HLA class II histocompatibility antigen, DO beta chain isoform X1 [K06752]
* 113243784: HLA class II histocompatibility antigen, DM beta chain isoform X1 [K06752]
* 113243786: HLA class II histocompatibility antigen, DM alpha chain isoform X1 [K06752]
* 113243788: HLA class II histocompatibility antigen, DO alpha chain [K06752]
* 113267145: uncharacterized protein LOC113267145 [K06856]
* CXCL8 (113263279): interleukin-8 [K10030]
* CXCL12 (113243131): stromal cell-derived factor 1 isoform X1 [K10031]
* TLR2 (113255769): toll-like receptor 2 [K10159]
* TLR4 (113266343): toll-like receptor 4 [K10160]
* 113265359: uncharacterized protein LOC113265359 [K10785]
* CCL5 (113268951): C-C motif chemokine 5 [K12499]
* TGFB1 (113243540): transforming growth factor beta-1 proprotein isoform X1 [K13375]
* TGFB2 (113268733): transforming growth factor beta-2 proprotein isoform X2 [K13376]
* TGFB3 (113270312): transforming growth factor beta-3 proprotein [K13377]
* ACP5 (113243033): tartrate-resistant acid phosphatase type 5 [K14379; EC 3.1.3.2]
* 113268978: C-C motif chemokine 2 [K14624]
* CCL20 (113248581): C-C motif chemokine 20 [K14625]
